Organism: Triticum urartu

Inferred computationally, by protein orthology, from the curated rice pathway; names of forms and residue numbers follow that pathway's proteins.

Steps, following the curated links (steps without a link are placed after those that make their inputs):

Step 1: aspartate kinase
Inputs: L-Asp + ATP
Outputs: L-aspartyl-4-phosphate + ADP
Takes place in: cytosol
Enzyme or catalyst: aspartate kinase, aspartate kinase activity (EC 2.7.2.4)
Where:
  L-Asp = L-aspartate(1-)
  L-aspartyl-4-phosphate = 4-phospho-L-aspartic acid
  aspartate kinase = any of LOC125553152, LOC125545829, LOC125508986
Leads to: step 2
Leads on, in another pathway, to: aspartate-semialdehyde dehydrogenase plastidic

Step 2: aspartate-semialdehyde dehydrogenase
Inputs: L-aspartyl-4-phosphate + NADPH + H+
Outputs: L-aspartate-semialdehyde + NADP+ + Pi
Takes place in: cytosol
Enzyme or catalyst: aspartate-semialdehyde dehydrogenase, aspartate-semialdehyde dehydrogenase (NADP+) activity (EC 1.2.1.11)
Where:
  L-aspartate-semialdehyde = L-aspartic 4-semialdehyde
  aspartate-semialdehyde dehydrogenase = any of TuG1812G0400000780.01, LOC125510667
Leads to: step 3
Leads on, in another pathway, to: homoserine dehydrogenase

Step 3: dihydrodipicolinate synthase
Inputs: L-aspartate-semialdehyde + PYR
Outputs: L-2,3-dihydrodipicolinate + 2 H2O
Takes place in: cytosol
Enzyme or catalyst: Homologues of dihydrodipicolinate synthase (LOC_OS04G48540.1), 4-hydroxy-tetrahydrodipicolinate synthase activity (EC 4.3.3.7)
Where:
  PYR = pyruvate
  L-2,3-dihydrodipicolinate = (S)-2,3-dihydrodipicolinic acid
  Homologues of dihydrodipicolinate synthase (LOC_OS04G48540.1) = any of LOC125540035, LOC125539308
Leads to: step 4
Leads on, in another pathway, to: dihydrodipicolinate reductase plastidic

Step 4: dihydrodipicolinate reductase
Inputs: L-2,3-dihydrodipicolinate + NAD(P)H + H+
Outputs: tetrahydrodipicolinate + NAD(P)+
Takes place in: cytosol
Enzyme or catalyst: dihydrodipicolinate reductase, 4-hydroxy-tetrahydrodipicolinate reductase activity (EC 1.17.1.8)
Where:
  NAD(P)H = any of NADH, NADPH
  tetrahydrodipicolinate = (S)-2,3,4,5-tetrahydrodipicolinate(2-)
  NAD(P)+ = any of NAD+, NADP+
  dihydrodipicolinate reductase = any of TuG1812G0400000780.01, TuG1812G0100001216.01, TuG1812G0700003015.01, LOC125513701, LOC125520835, TuG1812S0001192900.01, LOC125517338, CRR1, LOC125519855
Leads on, in another pathway, to: diaminopimelate aminotransferase plastidic

Step 5: diaminopimelate decarboxylase
Inputs: meso-diaminopimelate
Outputs: CO2 + L-Lys
Takes place in: cytosol
Enzyme or catalyst: LOC125515240, diaminopimelate decarboxylase activity (EC 4.1.1.20)
Where:
  meso-diaminopimelate = meso-2,6-diaminopimelic acid
  L-Lys = L-lysinium(1+)

Genes (16): CRR1, LOC125508986, LOC125510667, LOC125513701, LOC125515240, LOC125517338, LOC125519855, LOC125520835, LOC125539308, LOC125540035, LOC125545829, LOC125553152, TuG1812G0100001216.01, TuG1812G0400000780.01, TuG1812G0700003015.01, TuG1812S0001192900.01

These steps make up the pathway: Lysine biosynthesis II
Plant Reactome R-TUR-1119283; GO: obsolete L-lysine biosynthetic process via diaminopimelate and L-2-acetamido-6-oxoheptanedioate (GO:0033360)

Parent pathway: Amino acid biosynthesis